Protein translocation > nucleus > nucleocytoplasmic transport > RanGDP-specific nuclear import factor (NTF2)
Musa acuminata, MapMan bin assignment (PLAZA 5.0)

Identifier: 23.5.1.6
Parent bin: Protein translocation > nucleus > nucleocytoplasmic transport

Genes assigned to this bin (7):
Ma06_g07670, Ma06_g21940, Ma06_g25210, Ma09_g01280, Ma09_g11430, Ma09_g29880, Ma10_g11960
